Pyruvate metabolism in Campylobacter coli YH501
Subsystem of AGORA2 Campylobacter coli YH501, a genome-scale metabolic model of Campylobacter coli YH501, version 2.01. It holds 11 reactions and 9 genes.

reaction | equation | compartment | EC | gene rule | PMID
Acetyl-CoA:carbon-dioxide ligase (ADP-forming) | Acetyl-CoA + Carboxybiotin-carboxyl-carrier protein -> Holocarboxylase (biotin covalent bound to Lys residue of apoC) + Malonyl-CoA | cytosol | 6.4.1.2 | Campylobacter_coli_YH501__.RAST.CDS.1646 and Campylobacter_coli_YH501__.RAST.CDS.1315 | -
acetate kinase | Acetate + ATP <-> Acetyl phosphate + ADP | cytosol | 2.7.2.1 | Campylobacter_coli_YH501__.RAST.CDS.1100 | -
phosphotransacetylase | Acetyl-CoA + phosphate <-> Acetyl phosphate + CoA | cytosol | 2.3.1.8 | Campylobacter_coli_YH501__.RAST.CDS.1101 | -
alcohol dehydrogenase (glycerol) | D-Glyceraldehyde + H+ + NADH <-> Glycerol + NAD+ | cytosol | 1.1.1.1 | Campylobacter_coli_YH501__.RAST.CDS.236 | -
Lactaldehyde Dehydrogenase | H2O + (S)-lactaldehyde + NAD+ -> 2 H+ + L-lactate + NADH | cytosol | 1.2.1.22 | Campylobacter_coli_YH501__.RAST.CDS.1267 | -
L-Lactate dehydrogenase, irreversible | 2 Ferricytochrome c + L-lactate -> 2 Ferrocytochrome C + 2 H+ + Pyruvate | cytosol | - | Campylobacter_coli_YH501__.RAST.CDS.627 | -
D-Lactate Dehydrogenase | D-lactate + NAD+ <-> H+ + NADH + Pyruvate | cytosol | 1.1.1.28 | - | -
Pyruvate-flavodoxin oxidoreductase (EC 1.2.7.-) | Acetyl-CoA + CO2 + Reduced ferredoxin <-> CoA + Oxidized ferredoxin + H+ + Pyruvate | cytosol | 1.2.7.1 | Campylobacter_coli_YH501__.RAST.CDS.311 | -
L-Lactate dehydrogenase (ubiquinone) | L-lactate + Ubiquinone-8 -> Pyruvate + Ubiquinol-8 | cytosol | 1.1.2.3 | Campylobacter_coli_YH501__.RAST.CDS.627 | -
L-Lactate dehydrogenase (menaquinone) | L-lactate + Menaquinone 8 -> Menaquinol 8 + Pyruvate | cytosol | 1.1.2.3 | Campylobacter_coli_YH501__.RAST.CDS.627 | -
Malic Enzyme (NADP) | L-malate + NADP+ -> CO2 + NADPH + Pyruvate | cytosol | 1.1.1.40 | Campylobacter_coli_YH501__.RAST.CDS.488 | -

Genes: Campylobacter_coli_YH501__.RAST.CDS.1646, Campylobacter_coli_YH501__.RAST.CDS.1315, Campylobacter_coli_YH501__.RAST.CDS.1100, Campylobacter_coli_YH501__.RAST.CDS.236, Campylobacter_coli_YH501__.RAST.CDS.1267, Campylobacter_coli_YH501__.RAST.CDS.627, Campylobacter_coli_YH501__.RAST.CDS.488, Campylobacter_coli_YH501__.RAST.CDS.311, Campylobacter_coli_YH501__.RAST.CDS.1101